MapMan bin: Protein modification > phosphorylation > protein serine/threonine phosphatase superfamily > PPM/PP2C Mn/Mg-dependent phosphatase families > clade H phosphatase
Species: Lolium perenne
Database: MapMan bin assignment (PLAZA 5.0)
Identifier: 18.4.25.2.8
Parent bin: Protein modification > phosphorylation > protein serine/threonine phosphatase superfamily > PPM/PP2C Mn/Mg-dependent phosphatase families

Genes assigned to this bin (5):
V3.Lp_chr4_0G20160, V3.Lp_chr2_0G22114, V3.Lp_chr2_0G444, V3.Lp_chr4_0G22182, V3.Lp_chr4_0G17992
